One subsystem of EMBL GEMs Pediococcus inopinatus DSM 20285, a genome-scale metabolic model of Pediococcus inopinatus DSM 20285: 11 reactions and 9 genes.
The model file names no subsystems; reactions are grouped by the subsystem or pathway that their identifiers have in BiGG, VMH, KEGG or MetaCyc, so a group may be only a fragment of its pathway.

reaction | equation | compartment | EC | gene rule | PMID
Arabinose reductase | L-Arabinose + H+ + NADPH ⇌ NADP+ + L Arabinitol | cytosol | 1.1.1.2, 1.1.1.21 | WP_057771744.1 or WP_057774651.1 | -
Beta glucosidase  cellobiose | H2O + Cellobiose → 2 D-Glucose | extracellular space | 3.2.1.21, 3.2.1.74 | WP_057775285.1 | -
Beta glucosidase  methyl alpha D glucoside | H2O + Alpha Methyl D glucoside → D-Glucose + Methanol | extracellular space | 3.2.1.21 | WP_057775285.1 | -
Beta glucosidase | H2O + Beta Methylglucoside → D-Glucose + Methanol | extracellular space | 3.2.1.21 | WP_057775285.1 | -
Glyoxalate carboligase | 2 Glyoxylate + H+ → CO2 + 2 Hydroxy 3 oxopropanoate | cytosol | 4.1.1.47 | WP_057772730.1 | -
2 hydroxy 3 oxopropionate reductase  NAD | (R)-Glycerate + NAD+ ⇌ H+ + NADH + 2 Hydroxy 3 oxopropanoate | cytosol | 1.1.1, 1.1.1.60 | WP_057773811.1 | -
Gluconokinase | ATP + D Gluconate → 6-Phospho-D-gluconate + ADP + H+ | cytosol | 2.7.1.12 | WP_057772684.1 | -
Maltodextrin glucosidase  dextrin | 2 H2O + Dextrin → 2 D-Glucose | cytosol | - | WP_057774040.1 | -
B phosphoglucomutase | Beta D glucose 6 phosphate ⇌ Beta D Glucose 1 phosphate | cytosol | 5.4.2.6 | WP_057773196.1 | -
Salicin 6 phosphate glucohydrolase | H2O + Salicin 6-phosphate → D-Glucose 6-phosphate + 2 Hydroxymethyl phenol | cytosol | 3.2.1.86 | WP_057774995.1 | -
D sorbitol dehydrogenase | FAD + D-Sorbitol ⇌ FADH2 + L Sorbose | cytosol | 1.1.99.21 | - | -

Genes: WP_057771744.1, WP_057774651.1, WP_057775285.1, WP_057772730.1, WP_057772684.1, WP_057773811.1, WP_057774040.1, WP_057773196.1, WP_057774995.1

Subsystem: Carbohydrates and related molecules